Galactose metabolism - Xenorhabdus taiwanensis
KEGG pathway xta00052
Organism: Xenorhabdus taiwanensis (Prokaryotes > Bacteria > Enterobacteria > Xenorhabdus)
Genes are placed on KEGG's reference pathway by orthology. The organism may not use every step.
Only part of this genome's gene assignments is listed here.
Class: Metabolism > Carbohydrate metabolism

Reactions:
  UDP-alpha-D-galactose <=> UDP-glucose. UDP-glucose <=> UDP-alpha-D-galactose (R00291, EC 5.1.3.2). Catalysed by UDP-glucose 4-epimerase: galE (TCT1_28870).
  D-Tagatose 6-phosphate <=> D-Tagatose 1,6-bisphosphate. D-Tagatose 6-phosphate + ATP <=> D-Tagatose 1,6-bisphosphate + ADP (R03236, EC 2.7.1.11). Catalysed by 6-phosphofructokinase 1: pfkA (TCT1_35140).
  D-Tagatose 6-phosphate <=> D-Tagatose 1,6-bisphosphate. CTP + D-Tagatose 6-phosphate <=> CDP + D-Tagatose 1,6-bisphosphate (R03237, EC 2.7.1.11). Catalysed by 6-phosphofructokinase 1: pfkA.
  D-Tagatose 6-phosphate <=> D-Tagatose 1,6-bisphosphate. UTP + D-Tagatose 6-phosphate <=> UDP + D-Tagatose 1,6-bisphosphate (R03238, EC 2.7.1.11). Catalysed by 6-phosphofructokinase 1: pfkA.
  D-Tagatose 6-phosphate <=> D-Tagatose 1,6-bisphosphate. ITP + D-Tagatose 6-phosphate <=> IDP + D-Tagatose 1,6-bisphosphate (R03239, EC 2.7.1.11). Catalysed by 6-phosphofructokinase 1: pfkA.
  D-Glucose 1-phosphate <=> alpha-D-Glucose 6-phosphate (R00959, EC 5.4.2.2). Catalysed by phosphoglucomutase: pgm (TCT1_11390).
  N-Acetyl-D-galactosamine => N-Acetyl-D-galactosamine 6-phosphate. N-Acetyl-D-galactosamine + Protein N(pi)-phospho-L-histidine <=> N-Acetyl-D-galactosamine 6-phosphate + Protein histidine (R08366, EC 2.7.1.-). Catalysed by N-acetylgalactosamine PTS system EIIB component: agaV (TCT1_22740); N-acetylgalactosamine PTS system EIIC component: agaW (TCT1_22730); N-acetylgalactosamine PTS system EIID component: agaE (TCT1_22720).
